# ARF10 targets

Organism: Arabidopsis thaliana
Source: PlantRegMap

Targets from ChIP-seq or literature (1):
WOX5

Transcription factor gene: AT2G28350
